A KEGG organism pathway
Organism: Hahella aquimaris (Prokaryotes > Bacteria > other Gammaproteobacteria > Hahella)
Projected from a reference pathway through KEGG orthologs, so not all of it need apply to this organism.

[Reaction sequence 1]
1. Pantothenate => D-4'-Phosphopantothenate. ATP + Pantothenate <=> ADP + D-4'-Phosphopantothenate (R03018, EC 2.7.1.33). Catalysed by type III pantothenate kinase: O5O45_29060.
2. D-4'-Phosphopantothenate => (R)-4'-Phosphopantothenoyl-L-cysteine. CTP + D-4'-Phosphopantothenate + L-Cysteine <=> CMP + Diphosphate + (R)-4'-Phosphopantothenoyl-L-cysteine (R04231, EC 6.3.2.5). Catalysed by phosphopantothenoylcysteine decarboxylase / phosphopantothenate---cysteine ligase: coaBC (O5O45_21170).
3. (R)-4'-Phosphopantothenoyl-L-cysteine => Pantetheine 4'-phosphate. (R)-4'-Phosphopantothenoyl-L-cysteine <=> Pantetheine 4'-phosphate + CO2 (R03269, EC 4.1.1.36). Catalysed by phosphopantothenoylcysteine decarboxylase / phosphopantothenate---cysteine ligase: coaBC.
4. Pantetheine 4'-phosphate <=> Dephospho-CoA. ATP + Pantetheine 4'-phosphate <=> Diphosphate + Dephospho-CoA (R03035, EC 2.7.7.3). Catalysed by pantetheine-phosphate adenylyltransferase: coaD (O5O45_21220).
5. Dephospho-CoA => CoA. ATP + Dephospho-CoA <=> ADP + CoA (R00130, EC 2.7.1.24). Catalysed by dephospho-CoA kinase: coaE (O5O45_01560).

[Reaction sequence 2]
1. L-Valine <=> 3-Methyl-2-oxobutanoic acid. L-Valine + 2-Oxoglutarate <=> 3-Methyl-2-oxobutanoic acid + L-Glutamate (R01214, EC 2.6.1.42). Catalysed by branched-chain amino acid aminotransferase: O5O45_21070, ilvE (O5O45_26230).
2. 3-Methyl-2-oxobutanoic acid => 2-Dehydropantoate. 5,10-Methylenetetrahydrofolate + 3-Methyl-2-oxobutanoic acid + H2O <=> Tetrahydrofolate + 2-Dehydropantoate (R01226, EC 2.1.2.11). Catalysed by 3-methyl-2-oxobutanoate hydroxymethyltransferase: panB (O5O45_22090), panB (O5O45_28890).
3. 2-Dehydropantoate <=> (R)-Pantoate. (R)-Pantoate + NADP+ <=> 2-Dehydropantoate + NADPH + H+ (R02472, EC 1.1.1.169). Catalysed by 2-dehydropantoate 2-reductase: O5O45_16810, O5O45_23265.
4. New starting compound: L-Aspartate => beta-Alanine. L-Aspartate <=> beta-Alanine + CO2 (R00489, EC 4.1.1.11). Catalysed by aspartate 1-decarboxylase: panP (O5O45_21285).
5. (R)-Pantoate + beta-Alanine => Pantothenate. ATP + (R)-Pantoate + beta-Alanine <=> AMP + Diphosphate + Pantothenate (R02473, EC 6.3.2.1). Catalysed by pantoate--beta-alanine ligase: panC (O5O45_28885).

[Further reactions]
- Pantetheine 4'-phosphate <=> Dephospho-CoA. Dephospho-CoA + H2O <=> Pantetheine 4'-phosphate + AMP (R03036, EC 3.6.1.9). Catalysed by nucleoside triphosphate diphosphatase: mazG (O5O45_17345).
- CoA + Apo-[acyl-carrier protein] => Acyl-carrier protein + Adenosine 3',5'-bisphosphate. CoA + Apo-[acyl-carrier protein] <=> Adenosine 3',5'-bisphosphate + Acyl-carrier protein (R01625, EC 2.7.8.-). Catalysed by 4'-phosphopantetheinyl transferase: O5O45_17945, O5O45_30005.
- Acyl-carrier protein => Pantetheine 4'-phosphate + Apo-[acyl-carrier protein]. Acyl-carrier protein + H2O <=> Pantetheine 4'-phosphate + Apo-[acyl-carrier protein] (R01623, EC 3.1.4.14). Catalysed by acyl carrier protein phosphodiesterase: O5O45_22705.
- Pyruvate => (S)-2-Acetolactate. (S)-2-Acetolactate + CO2 <=> 2 Pyruvate (R00226, EC 2.2.1.6). Catalysed by acetolactate synthase I/II/III large subunit: O5O45_30570, O5O45_05165, O5O45_06695, O5O45_19120, ilvG (O5O45_26175); acetolactate synthase I/III small subunit: ilvN (O5O45_30575); acetolactate synthase II small subunit: O5O45_26170.
- (S)-2-Acetolactate => (R)-2,3-Dihydroxy-3-methylbutanoate. (R)-2,3-Dihydroxy-3-methylbutanoate + NADP+ <=> (S)-2-Acetolactate + NADPH + H+ (R04439, EC 1.1.1.86). Catalysed by ketol-acid reductoisomerase: ilvC (O5O45_30580).
- (R)-2,3-Dihydroxy-3-methylbutanoate => 3-Methyl-2-oxobutanoic acid. (R)-2,3-Dihydroxy-3-methylbutanoate <=> 3-Methyl-2-oxobutanoic acid + H2O (R04441, EC 4.2.1.9). Catalysed by dihydroxy-acid dehydratase: ilvD (O5O45_30915).
- Pantetheine => Pantetheine 4'-phosphate. ATP + Pantetheine <=> ADP + Pantetheine 4'-phosphate (R02971, EC 2.7.1.33). Catalysed by type III pantothenate kinase: O5O45_29060.
- N-((R)-Pantothenoyl)-L-cysteine => (R)-4'-Phosphopantothenoyl-L-cysteine. ATP + N-((R)-Pantothenoyl)-L-cysteine <=> ADP + (R)-4'-Phosphopantothenoyl-L-cysteine (R04391, EC 2.7.1.33). Catalysed by type III pantothenate kinase: O5O45_29060.

This pathway is Pantothenate and CoA biosynthesis - Hahella aquimaris.
KEGG pathway hahh00770
Class: Metabolism > Metabolism of cofactors and vitamins

[Modules complete in this genome]
- Valine/isoleucine biosynthesis, pyruvate => valine / 2-oxobutanoate => isoleucine (M00019)
- Coenzyme A biosynthesis, pantothenate => CoA (M00120)
